A KEGG organism pathway
Organism: Pseudarthrobacter oxydans (Prokaryotes > Bacteria > Actinomycetota > Pseudarthrobacter)
Projected from a reference pathway through KEGG orthologs, so not all of it need apply to this organism.

Reaction sequence 1 (genes listed for only part of it)
Step 1: Phenylacetic acid => Phenylacetyl-CoA. ATP + Phenylacetic acid + CoA <=> AMP + Diphosphate + Phenylacetyl-CoA (R02539, EC 6.2.1.30). Catalysed by phenylacetate-CoA ligase: paaK (SMD14_16190).
Step 2: Phenylacetyl-CoA => 2-(1,2-Epoxy-1,2-dihydrophenyl)acetyl-CoA. Phenylacetyl-CoA + Oxygen + NADPH + H+ <=> 2-(1,2-Epoxy-1,2-dihydrophenyl)acetyl-CoA + H2O + NADP+ (R09838, EC 1.14.13.149). Catalysed by ring-1,2-phenylacetyl-CoA epoxidase subunit PaaA: paaA (SMD14_15850); ring-1,2-phenylacetyl-CoA epoxidase subunit PaaB: paaB (SMD14_15845); ring-1,2-phenylacetyl-CoA epoxidase subunit PaaC: paaC (SMD14_15840); ring-1,2-phenylacetyl-CoA epoxidase subunit PaaD: paaD (SMD14_15835); ring-1,2-phenylacetyl-CoA epoxidase subunit PaaE: paaE (SMD14_15830).
Step 3: 2-(1,2-Epoxy-1,2-dihydrophenyl)acetyl-CoA => 2-Oxepin-2(3H)-ylideneacetyl-CoA. Reaction R09837. No gene is listed for this step.
Step 4: 2-Oxepin-2(3H)-ylideneacetyl-CoA => 3-Oxo-5,6-dehydrosuberyl-CoA semialdehyde. 2-Oxepin-2(3H)-ylideneacetyl-CoA + H2O <=> 3-Oxo-5,6-dehydrosuberyl-CoA semialdehyde (R09836, EC 3.3.2.12). Catalysed by oxepin-CoA hydrolase / 3-oxo-5,6-dehydrosuberyl-CoA semialdehyde dehydrogenase: paaZ (SMD14_16225).
Step 5: 3-Oxo-5,6-dehydrosuberyl-CoA semialdehyde => 3-Oxo-5,6-dehydrosuberyl-CoA. 3-Oxo-5,6-dehydrosuberyl-CoA semialdehyde + NADP+ + H2O <=> 3-Oxo-5,6-dehydrosuberyl-CoA + NADPH + H+ (R09820, EC 1.2.1.91). Catalysed by oxepin-CoA hydrolase / 3-oxo-5,6-dehydrosuberyl-CoA semialdehyde dehydrogenase: paaZ.
Step 6: 3-Oxo-5,6-dehydrosuberyl-CoA => 5-Carboxy-2-pentenoyl-CoA. Reaction R09839. No gene is listed for this step.
Step 7: 5-Carboxy-2-pentenoyl-CoA => (3S)-3-Hydroxyadipyl-CoA. 5-Carboxy-2-pentenoyl-CoA + H2O <=> (3S)-3-Hydroxyadipyl-CoA (R06942, EC 4.2.1.17). Catalysed by enoyl-CoA hydratase: SMD14_00410, SMD14_02685.
Step 8: (3S)-3-Hydroxyadipyl-CoA => 3-Oxoadipyl-CoA. (3S)-3-Hydroxyadipyl-CoA + NAD+ <=> 3-Oxoadipyl-CoA + NADH + H+ (R06941, EC 1.1.1.157). Catalysed by 3-hydroxybutyryl-CoA dehydrogenase: SMD14_10675, SMD14_16255, SMD14_17770.
Step 9: 3-Oxoadipyl-CoA => Succinyl-CoA. Reaction R00829. No gene is listed for this step.

Further reactions
- trans-Cinnamate => cis-3-(3-Carboxyethenyl)-3,5-cyclohexadiene-1,2-diol. trans-Cinnamate + Oxygen + NADH + H+ <=> cis-3-(3-Carboxyethenyl)-3,5-cyclohexadiene-1,2-diol + NAD+ (R06783, EC 1.14.12.19). Catalysed by 3-phenylpropionate/trans-cinnamate dioxygenase ferredoxin reductase component: SMD14_06570; 3-phenylpropionate/trans-cinnamate dioxygenase ferredoxin component: SMD14_09880.
- Phenylpropanoate => cis-3-(Carboxy-ethyl)-3,5-cyclo-hexadiene-1,2-diol. Phenylpropanoate + Oxygen + NADH + H+ <=> cis-3-(Carboxy-ethyl)-3,5-cyclo-hexadiene-1,2-diol + NAD+ (R06782, EC 1.14.12.19). Catalysed by 3-phenylpropionate/trans-cinnamate dioxygenase ferredoxin reductase component: SMD14_06570; 3-phenylpropionate/trans-cinnamate dioxygenase ferredoxin component: SMD14_09880.
- Phenylacetyl-CoA => Phenylacetic acid. Phenylacetyl-CoA + H2O <=> Phenylacetic acid + CoA (R09840, EC 3.1.2.-). Catalysed by acyl-CoA thioesterase: SMD14_16185.
- Phenylpyruvate <=> L-Phenylalanine. L-Phenylalanine + 2-Oxoglutarate <=> Phenylpyruvate + L-Glutamate (R00694, EC 2.6.1.1, 2.6.1.9). Catalysed by aspartate aminotransferase: SMD14_07315, SMD14_14630; histidinol-phosphate aminotransferase: hisC (SMD14_05100), SMD14_07530, SMD14_18115, SMD14_19625.
- 2-Phenylacetamide => Phenylacetic acid. 2-Phenylacetamide + H2O <=> Phenylacetic acid + Ammonia (R02540, EC 3.5.1.4). Catalysed by amidase: SMD14_00575, SMD14_01330, SMD14_18220.

Name of this pathway: Phenylalanine metabolism - Pseudarthrobacter oxydans
KEGG pathway pok00360
Class: Metabolism > Amino acid metabolism
